FMN biosynthesis in Barnesiella intestinihominis YIT 11860

Class: Cofactor biosynthesis. Proteins placed by automatic annotation (unreviewed entries).

Sub-pathway: FMN from riboflavin (ATP route)
Step 1 of 1: riboflavin kinase (EC 2.7.1.26); FAD synthase (EC 2.7.7.2). Genes: HMPREF9448_02712 (K0WRX1)
  riboflavin + ATP = FMN + ADP + H(+) [RHEA:14357]
  FMN + ATP + H(+) = FAD + diphosphate [RHEA:17237]
